Methylglyoxal degradation in Kushneria indalinina DSM 14324

Class: Secondary metabolite metabolism. Proteins placed by automatic annotation (unreviewed entries).

Sub-pathway: (R)-lactate from methylglyoxal
Step 2 of 2: hydroxyacylglutathione hydrolase (EC 3.1.2.6). Genes: gloB (C8D72_0856, A0A3D9DZG0)
  an S-(2-hydroxyacyl)glutathione + H2O = a 2-hydroxy carboxylate + glutathione + H(+) [RHEA:21864]
